A KEGG organism pathway
Organism: Mycobacterium shottsii (Prokaryotes > Bacteria > Actinomycetota > Mycobacterium)
Genes are placed on KEGG's reference pathway by orthology. The organism may not use every step.

[Reaction sequence 1]
Step 1: Pyruvate + Thiamin diphosphate => 2-(alpha-Hydroxyethyl)thiamine diphosphate. Pyruvate + Thiamin diphosphate <=> 2-(alpha-Hydroxyethyl)thiamine diphosphate + CO2 (R00014, EC 1.2.4.1). Catalysed by pyruvate dehydrogenase E1 component: MSHO_00280, aceE (MSHO_47460).
Step 2: 2-(alpha-Hydroxyethyl)thiamine diphosphate + Enzyme N6-(lipoyl)lysine <=> [Dihydrolipoyllysine-residue acetyltransferase] S-acetyldihydrolipoyllysine + Thiamin diphosphate (R03270, EC 1.2.4.1). Catalysed by pyruvate dehydrogenase E1 component: MSHO_00280, aceE.
Step 3: [Dihydrolipoyllysine-residue acetyltransferase] S-acetyldihydrolipoyllysine => Acetyl-CoA + Enzyme N6-(dihydrolipoyl)lysine. Acetyl-CoA + Enzyme N6-(dihydrolipoyl)lysine <=> CoA + [Dihydrolipoyllysine-residue acetyltransferase] S-acetyldihydrolipoyllysine (R02569, EC 2.3.1.12). Catalysed by pyruvate dehydrogenase E2 component (dihydrolipoyllysine-residue acetyltransferase): MSHO_46740.
Alternative to steps 1-3: Pyruvate => Acetyl-CoA. Pyruvate + CoA + NAD+ <=> Acetyl-CoA + CO2 + NADH + H+ (R00209, EC 1.2.1.104). Catalysed by pyruvate dehydrogenase E1 component: MSHO_00280, aceE; dihydrolipoyl dehydrogenase: lpd (MSHO_25300); pyruvate dehydrogenase E2 component (dihydrolipoyllysine-residue acetyltransferase): MSHO_46740. Alternatively: 2 Reduced ferredoxin + Acetyl-CoA + CO2 + 2 H+ <=> 2 Oxidized ferredoxin + Pyruvate + CoA (R01196, EC 1.2.7.1). Catalysed by pyruvate-ferredoxin/flavodoxin oxidoreductase: nifJ-1 (MSHO_48170). Alternatively: Pyruvate + CoA + Oxidized flavodoxin <=> Acetyl-CoA + CO2 + Reduced flavodoxin (R10866, EC 1.2.8.1). Catalysed by pyruvate-ferredoxin/flavodoxin oxidoreductase: nifJ-1.
Step 4: Enzyme N6-(dihydrolipoyl)lysine <=> Enzyme N6-(lipoyl)lysine. Enzyme N6-(dihydrolipoyl)lysine + NAD+ <=> Enzyme N6-(lipoyl)lysine + NADH + H+ (R07618, EC 1.8.1.4). Catalysed by dihydrolipoyl dehydrogenase: lpd.

[Reaction sequence 2]
Step 1: Octanoyl-[acp] => [Lipoyl-carrier protein E2]-N6-octanoyl-L-lysine. Octanoyl-[acp] + Lipoyl-carrier protein E2 <=> [Lipoyl-carrier protein E2]-N6-octanoyl-L-lysine + Acyl-carrier protein (R12427, EC 2.3.1.181). Catalysed by lipoyl(octanoyl) transferase: lipB (MSHO_46890).
Step 2: [Lipoyl-carrier protein E2]-N6-octanoyl-L-lysine => Enzyme N6-(dihydrolipoyl)lysine. [Lipoyl-carrier protein E2]-N6-octanoyl-L-lysine + [Fe-S] cluster scaffold protein carrying a [4Fe-4S]2+ cluster + 2 S-Adenosyl-L-methionine + 2 Reduced [2Fe-2S] ferredoxin + 8 H+ <=> Enzyme N6-(dihydrolipoyl)lysine + [Fe-S] cluster scaffold protein + 2 Hydrogen sulfide + 4 Fe2+ + 2 L-Methionine + 2 5'-Deoxyadenosine + 2 Oxidized [2Fe-2S] ferredoxin (R12423, EC 2.8.1.8). Catalysed by lipoyl synthase: lipA (MSHO_46900).
Step 3: From the substrate of step 1: Octanoyl-[acp] => [Glycine cleavage system H]-N6-octanoyl-L-lysine. Octanoyl-[acp] + Glycine cleavage system H <=> [Glycine cleavage system H]-N6-octanoyl-L-lysine + Acyl-carrier protein (R12428, EC 2.3.1.181). Catalysed by lipoyl(octanoyl) transferase: lipB.
Step 4: [Glycine cleavage system H]-N6-octanoyl-L-lysine => Dihydrolipoylprotein. [Glycine cleavage system H]-N6-octanoyl-L-lysine + [Fe-S] cluster scaffold protein carrying a [4Fe-4S]2+ cluster + 2 S-Adenosyl-L-methionine + 2 Reduced [2Fe-2S] ferredoxin + 8 H+ <=> Dihydrolipoylprotein + [Fe-S] cluster scaffold protein + 2 Hydrogen sulfide + 4 Fe2+ + 2 L-Methionine + 2 5'-Deoxyadenosine + 2 Oxidized [2Fe-2S] ferredoxin (R12424, EC 2.8.1.8). Catalysed by lipoyl synthase: lipA.

[Reaction sequence 3]
Step 1: Glycine + Lipoylprotein <=> [Protein]-S8-aminomethyldihydrolipoyllysine + CO2 (R03425, EC 1.4.4.2). Catalysed by glycine cleavage system P protein (glycine dehydrogenase): gcvP_1 (MSHO_12470), gcvP_2 (MSHO_40400).
Step 2: [Protein]-S8-aminomethyldihydrolipoyllysine + Tetrahydrofolate <=> Dihydrolipoylprotein + 5,10-Methylenetetrahydrofolate + Ammonia (R04125, EC 2.1.2.10). Catalysed by glycine cleavage system T protein (aminomethyltransferase): gcvT_1 (MSHO_12460), gcvT_2 (MSHO_46700).
Step 3: Dihydrolipoylprotein <=> Lipoylprotein. Dihydrolipoylprotein + NAD+ <=> Lipoylprotein + NADH + H+ (R03815, EC 1.8.1.4). Catalysed by dihydrolipoyl dehydrogenase: lpd.
Step 4: From the substrate of step 2: Glycine + Tetrahydrofolate => Ammonia + 5,10-Methylenetetrahydrofolate. Glycine + Tetrahydrofolate + NAD+ <=> 5,10-Methylenetetrahydrofolate + Ammonia + CO2 + NADH + H+ (R01221, EC 1.4.1.27). Catalysed by glycine cleavage system P protein (glycine dehydrogenase): gcvP_1, gcvP_2; dihydrolipoyl dehydrogenase: lpd; glycine cleavage system T protein (aminomethyltransferase): gcvT_1, gcvT_2; glycine cleavage system H protein: gcvH_1 (MSHO_12450), gcvH_2 (MSHO_40350).

[Further reactions]
Links Enzyme N6-(dihydrolipoyl)lysine + 2-Methylpropanoyl-CoA and [Dihydrolipoyllysine-residue (2-methylpropanoyl)transferase] S-(2-methylpropanoyl)dihydrolipoyllysine. 2-Methylpropanoyl-CoA + Enzyme N6-(dihydrolipoyl)lysine <=> CoA + [Dihydrolipoyllysine-residue (2-methylpropanoyl)transferase] S-(2-methylpropanoyl)dihydrolipoyllysine (R02662, EC 2.3.1.168). Catalysed by 2-oxoisovalerate dehydrogenase E2 component (dihydrolipoyl transacylase): bkdc (MSHO_30760).
Links Enzyme N6-(dihydrolipoyl)lysine + (S)-2-Methylbutanoyl-CoA and [Dihydrolipoyllysine-residue (2-methylpropanoyl)transferase] S-(2-methylbutanoyl)dihydrolipoyllysine. (S)-2-Methylbutanoyl-CoA + Enzyme N6-(dihydrolipoyl)lysine <=> CoA + [Dihydrolipoyllysine-residue (2-methylpropanoyl)transferase] S-(2-methylbutanoyl)dihydrolipoyllysine (R03174, EC 2.3.1.168). Catalysed by 2-oxoisovalerate dehydrogenase E2 component (dihydrolipoyl transacylase): bkdc.
Links Enzyme N6-(dihydrolipoyl)lysine + 3-Methylbutanoyl-CoA and [Dihydrolipoyllysine-residue (2-methylpropanoyl)transferase] S-(3-methylbutanoyl)dihydrolipoyllysine. 3-Methylbutanoyl-CoA + Enzyme N6-(dihydrolipoyl)lysine <=> CoA + [Dihydrolipoyllysine-residue (2-methylpropanoyl)transferase] S-(3-methylbutanoyl)dihydrolipoyllysine (R04097, EC 2.3.1.168). Catalysed by 2-oxoisovalerate dehydrogenase E2 component (dihydrolipoyl transacylase): bkdc.
2-Oxoglutarate + Thiamin diphosphate => 3-Carboxy-1-hydroxypropyl-ThPP. 2-Oxoglutarate + Thiamin diphosphate <=> 3-Carboxy-1-hydroxypropyl-ThPP + CO2 (R00621, EC 1.2.4.2). Catalysed by multifunctional 2-oxoglutarate metabolism enzyme: kgd (MSHO_15880).
3-Carboxy-1-hydroxypropyl-ThPP + Enzyme N6-(lipoyl)lysine <=> [Dihydrolipoyllysine-residue succinyltransferase] S-succinyldihydrolipoyllysine + Thiamin diphosphate (R03316, EC 1.2.4.2). Catalysed by multifunctional 2-oxoglutarate metabolism enzyme: kgd.
Links Thiamin diphosphate + 3-Methyl-2-oxobutanoic acid and 2-Methyl-1-hydroxypropyl-ThPP. 3-Methyl-2-oxobutanoic acid + Thiamin diphosphate <=> 2-Methyl-1-hydroxypropyl-ThPP + CO2 (R07599, EC 1.2.4.4). Catalysed by 2-oxoisovalerate dehydrogenase E1 component subunit alpha: bkdA (MSHO_30740); 2-oxoisovalerate dehydrogenase E1 component subunit beta: pdhB (MSHO_30750).
Links 2-Methyl-1-hydroxypropyl-ThPP + Enzyme N6-(lipoyl)lysine and Thiamin diphosphate + [Dihydrolipoyllysine-residue (2-methylpropanoyl)transferase] S-(2-methylpropanoyl)dihydrolipoyllysine. 2-Methyl-1-hydroxypropyl-ThPP + Enzyme N6-(lipoyl)lysine <=> [Dihydrolipoyllysine-residue (2-methylpropanoyl)transferase] S-(2-methylpropanoyl)dihydrolipoyllysine + Thiamin diphosphate (R07600, EC 1.2.4.4). Catalysed by 2-oxoisovalerate dehydrogenase E1 component subunit alpha: bkdA; 2-oxoisovalerate dehydrogenase E1 component subunit beta: pdhB.
Links Thiamin diphosphate + 4-Methyl-2-oxopentanoate and 3-Methyl-1-hydroxybutyl-ThPP. 4-Methyl-2-oxopentanoate + Thiamin diphosphate <=> 3-Methyl-1-hydroxybutyl-ThPP + CO2 (R07601, EC 1.2.4.4). Catalysed by 2-oxoisovalerate dehydrogenase E1 component subunit alpha: bkdA; 2-oxoisovalerate dehydrogenase E1 component subunit beta: pdhB.
Links 3-Methyl-1-hydroxybutyl-ThPP + Enzyme N6-(lipoyl)lysine and Thiamin diphosphate + [Dihydrolipoyllysine-residue (2-methylpropanoyl)transferase] S-(3-methylbutanoyl)dihydrolipoyllysine. 3-Methyl-1-hydroxybutyl-ThPP + Enzyme N6-(lipoyl)lysine <=> [Dihydrolipoyllysine-residue (2-methylpropanoyl)transferase] S-(3-methylbutanoyl)dihydrolipoyllysine + Thiamin diphosphate (R07602, EC 1.2.4.4). Catalysed by 2-oxoisovalerate dehydrogenase E1 component subunit alpha: bkdA; 2-oxoisovalerate dehydrogenase E1 component subunit beta: pdhB.
Links Thiamin diphosphate + (S)-3-Methyl-2-oxopentanoic acid and 2-Methyl-1-hydroxybutyl-ThPP. (S)-3-Methyl-2-oxopentanoic acid + Thiamin diphosphate <=> 2-Methyl-1-hydroxybutyl-ThPP + CO2 (R07603, EC 1.2.4.4). Catalysed by 2-oxoisovalerate dehydrogenase E1 component subunit alpha: bkdA; 2-oxoisovalerate dehydrogenase E1 component subunit beta: pdhB.
Links 2-Methyl-1-hydroxybutyl-ThPP + Enzyme N6-(lipoyl)lysine and Thiamin diphosphate + [Dihydrolipoyllysine-residue (2-methylpropanoyl)transferase] S-(2-methylbutanoyl)dihydrolipoyllysine. 2-Methyl-1-hydroxybutyl-ThPP + Enzyme N6-(lipoyl)lysine <=> [Dihydrolipoyllysine-residue (2-methylpropanoyl)transferase] S-(2-methylbutanoyl)dihydrolipoyllysine + Thiamin diphosphate (R07604, EC 1.2.4.4). Catalysed by 2-oxoisovalerate dehydrogenase E1 component subunit alpha: bkdA; 2-oxoisovalerate dehydrogenase E1 component subunit beta: pdhB.
[Dihydrolipoyllysine-residue succinyltransferase] S-succinyldihydrolipoyllysine => Succinyl-CoA + Enzyme N6-(dihydrolipoyl)lysine. Succinyl-CoA + Enzyme N6-(dihydrolipoyl)lysine <=> CoA + [Dihydrolipoyllysine-residue succinyltransferase] S-succinyldihydrolipoyllysine (R02570, EC 2.3.1.61). Catalysed by multifunctional 2-oxoglutarate metabolism enzyme: kgd.

[Compounds on the reference map, across all species]
CO2; Ammonia; Pyruvate; Acetyl-CoA; 2-Oxoglutarate; Glycine; Thiamin diphosphate; Succinyl-CoA; Tetrahydrofolate; 3-Methyl-2-oxobutanoic acid; 5,10-Methylenetetrahydrofolate; 4-Methyl-2-oxopentanoate; 2-Oxoadipate; Glutaryl-CoA; 2-Methylpropanoyl-CoA; (S)-3-Methyl-2-oxopentanoic acid; [Protein]-S8-aminomethyldihydrolipoyllysine; Octanoyl-CoA; Lipoylprotein; Dihydrolipoate; 3-Methylbutanoyl-CoA; Dihydrolipoylprotein; 2-(alpha-Hydroxyethyl)thiamine diphosphate; 3-Carboxy-1-hydroxypropyl-ThPP; Octanoyl-[acp]; [Dihydrolipoyllysine-residue succinyltransferase] S-glutaryldihydrolipoyllysine; Octanoic acid; Enzyme N6-(lipoyl)lysine; Enzyme N6-(dihydrolipoyl)lysine; 3-Methyl-1-hydroxybutyl-ThPP; [Dihydrolipoyllysine-residue (2-methylpropanoyl)transferase] S-(3-methylbutanoyl)dihydrolipoyllysine; 2-Methyl-1-hydroxypropyl-ThPP; [Dihydrolipoyllysine-residue (2-methylpropanoyl)transferase] S-(2-methylpropanoyl)dihydrolipoyllysine; 2-Methyl-1-hydroxybutyl-ThPP; [Dihydrolipoyllysine-residue (2-methylpropanoyl)transferase] S-(2-methylbutanoyl)dihydrolipoyllysine; (S)-2-Methylbutanoyl-CoA; Lipoyl-AMP; (R)-Lipoate; [Dihydrolipoyllysine-residue succinyltransferase] S-succinyldihydrolipoyllysine; [Dihydrolipoyllysine-residue acetyltransferase] S-acetyldihydrolipoyllysine; [Glycine cleavage system H]-N6-octanoyl-L-lysine; [Lipoyl-carrier protein E2]-N6-octanoyl-L-lysine; Dihydrolipoyl-AMP; 4-Carboxy-1-hydroxybutyryl-ThPP

This pathway is Lipoic acid metabolism - Mycobacterium shottsii.
KEGG pathway msho00785
Class: Metabolism > Metabolism of cofactors and vitamins

[Modules complete in this genome]
Glycine cleavage system (M00621)
Pyruvate oxidation, pyruvate => acetyl-CoA (M00307)
Lipoic acid biosynthesis, plants and bacteria, octanoyl-ACP => dihydrolipoyl-E2/H (M00881)

[Related pathways]
Citrate cycle (TCA cycle); Fatty acid biosynthesis; Glycine, serine and threonine metabolism; Valine, leucine and isoleucine degradation; Lysine degradation; Pyruvate metabolism
